Menaquinone biosynthesis in Flavobacterium cellulosilyticum

Class: Quinol/quinone metabolism. Proteins placed by automatic annotation (unreviewed entries).

Sub-pathway: menaquinol from 1,4-dihydroxy-2-naphthoate
Step 1 of 2: 1,4-dihydroxy-2-naphthoate polyprenyltransferase (EC 2.5.1.74). Genes: menA (E0F76_07680, A0A4R5CD63)
  an all-trans-polyprenyl diphosphate + 1,4-dihydroxy-2-naphthoate + H(+) = a 2-demethylmenaquinol + CO2 + diphosphate [RHEA:26478]
Step 2 of 2: demethylmenaquinone methyltransferase (EC 2.1.1.163). Genes: ubiE (E0F76_00345, A0A4R5CLF3)
  a 2-demethylmenaquinol + S-adenosyl-L-methionine = a menaquinol + S-adenosyl-L-homocysteine + H(+) [RHEA:42640]

Not placed at a step:
Member: 2-succinyl-5-enolpyruvyl-6-hydroxy-3-cyclohexene-1-carboxylic-acid synthase (EC 2.2.1.9). Genes: menD (E0F76_07715, A0A4R5CKL0)
  isochorismate + 2-oxoglutarate + H(+) = 5-enolpyruvoyl-6-hydroxy-2-succinyl-cyclohex-3-ene-1-carboxylate + CO2 [RHEA:25593]
Member: 1,4-dihydroxy-2-naphthoyl-CoA synthase (EC 4.1.3.36). Genes: menB (E0F76_07685, A0A4R5CG02)
  2-succinylbenzoyl-CoA + H(+) = 1,4-dihydroxy-2-naphthoyl-CoA + H2O [RHEA:26562]
